AGORA2 Dorea formicigenerans ERR1204069: Pyrimidine synthesis
Organism: Dorea formicigenerans ERR1204069
12 reactions and 18 genes.

1. Carbamoyl-Phosphate Synthase (Glutamine-Hydrolysing), EC 6.3.5.5
   2 ATP + L-glutamine + Water + Bicarbonate → 2 ADP + Carbamoyl phosphate + L-glutamate + 2 proton + hydrogenphosphate  (cytosol)
   Genes: ERR1204069.contigs.RAST.CDS.489 and ERR1204069.contigs.RAST.CDS.490

2. aspartate carbamoyltransferase, EC 2.1.3.2
   L-aspartate + Carbamoyl phosphate → N-Carbamoyl-L-aspartate + proton + hydrogenphosphate  (cytosol)
   Genes: ERR1204069.contigs.RAST.CDS.2336 or ERR1204069.contigs.RAST.CDS.2335

3. Dihydroorotase, EC 3.5.2.3
   (S)-dihydroorotate + Water ⇌ N-Carbamoyl-L-aspartate + proton  (cytosol)
   Genes: ERR1204069.contigs.RAST.CDS.2504

4. CTP Synthase (Glutamine), EC 6.3.4.2
   ATP + L-glutamine + Water + UTP → ADP + CTP + L-glutamate + 2 proton + hydrogenphosphate  (cytosol)
   Genes: ERR1204069.contigs.RAST.CDS.449

5. dihydoorotic acid dehydrogenase (quinone8), EC 1.3.5.2
   (S)-dihydroorotate + Ubiquinone-8 → Orotate + Ubiquinol-8  (cytosol)
   Genes: ERR1204069.contigs.RAST.CDS.1012 and ERR1204069.contigs.RAST.CDS.1013

6. Orotidine-5-phosphate pyrophosphate phosphoribosyltransferase, EC 2.4.2.10
   Orotate + 5-Phospho-alpha-D-ribose 1-diphosphate → Orotidine 5-phosphate + Diphosphate  (cytosol)
   Genes: ERR1204069.contigs.RAST.CDS.1015

7. Orotidine-5-Phosphate Decarboxylase, EC 4.1.1.23
   proton + Orotidine 5-phosphate → Carbon dioxide + UMP  (cytosol)
   Genes: ERR1204069.contigs.RAST.CDS.1011

8. dihydroorotic acid (menaquinone-8), EC 1.3.5.2
   (S)-dihydroorotate + Menaquinone 8 → Menaquinol 8 + Orotate  (cytosol)
   Genes: ERR1204069.contigs.RAST.CDS.1012 and ERR1204069.contigs.RAST.CDS.1013

9. Uridine Kinase (ATP:Uridine), EC 2.7.1.213, 2.7.1.48
   ATP + Uridine → ADP + proton + UMP  (cytosol)
   Genes: ERR1204069.contigs.RAST.CDS.2295

10. uridine kinase (GTP:Uridine), EC 2.7.1.48
   GTP + Uridine → GDP + proton + UMP  (cytosol)
   Genes: ERR1204069.contigs.RAST.CDS.2295

11. uridine kinase (ITP:Uridine), EC 2.7.1.48
   ITP(3-) + Uridine → proton + IDP(3-) + UMP  (cytosol)
   Genes: ERR1204069.contigs.RAST.CDS.2295

12. yUMP synthetase, EC 4.2.1.70
   alpha-D-Ribose 5-phosphate + uracil ⇌ Water + Pseudouridine 5-phosphate  (cytosol)
   Genes: ((ERR1204069.contigs.RAST.CDS.1575 or ERR1204069.contigs.RAST.CDS.2104 or ERR1204069.contigs.RAST.CDS.354) and ERR1204069.contigs.RAST.CDS.2374) or (unknown gene and ERR1204069.contigs.RAST.CDS.2001 and ERR1204069.contigs.RAST.CDS.1968 and ERR1204069.contigs.RAST.CDS.1997 and unknown genes

Genes: ERR1204069.contigs.RAST.CDS.2336, ERR1204069.contigs.RAST.CDS.2335, ERR1204069.contigs.RAST.CDS.489, ERR1204069.contigs.RAST.CDS.490, ERR1204069.contigs.RAST.CDS.449, ERR1204069.contigs.RAST.CDS.1012, ERR1204069.contigs.RAST.CDS.1013, ERR1204069.contigs.RAST.CDS.2504, ERR1204069.contigs.RAST.CDS.1011, ERR1204069.contigs.RAST.CDS.1015, ERR1204069.contigs.RAST.CDS.2295, ERR1204069.contigs.RAST.CDS.1575, ERR1204069.contigs.RAST.CDS.2104, ERR1204069.contigs.RAST.CDS.354, ERR1204069.contigs.RAST.CDS.2374, ERR1204069.contigs.RAST.CDS.2001, ERR1204069.contigs.RAST.CDS.1968, ERR1204069.contigs.RAST.CDS.1997